Organism: Caviibacterium pharyngocola. Proteins placed by automatic annotation (unreviewed entries).

Sub-pathway: GMP from XMP (L-Gln route)
Step 1 of 1: GMP synthase (glutamine-hydrolyzing) (EC 6.3.5.2). Genes: guaA (CVP04_03975, A0A2M8RWL7)
  XMP + L-glutamine + ATP + H2O = GMP + L-glutamate + AMP + diphosphate + 2 H(+) [RHEA:11680]

Pathway: GMP biosynthesis (purine metabolism) in Caviibacterium pharyngocola.
